Organism: Amaranthus hypochondriacus
Source: AhypochondriacusCyc enzyme list, placed on PMN pathways by enzyme name (computationally predicted pathway/genome database)

Reactions in order:
1. geranylgeranyl diphosphate => (-)-ent-copalyl diphosphate (EC 5.5.1.13)
   enzyme: ent-copalyl diphosphate synthase, encoded by AH012694
2. (-)-ent-copalyl diphosphate => diphosphate + ent-kaurene (EC 4.2.3.19)
   enzyme: ent-kaurene synthase, encoded by AH001619, AH001620
3. H+ + ent-kaurene + dioxygen + NADPH => H2O + NADP+ + ent-kaurenol (EC 1.14.13.78)
   enzyme: ent-kaur-16-ene oxidase, encoded by AH020238
4. ent-kaurenol + NADPH + H+ + dioxygen => ent-kaurenal + NADP+ + 2 H2O (EC 1.14.13.78)
   enzyme: ent-kaurenol 19-dehydrogenase, encoded by AH020238
5. ent-kaurenal + NADPH + dioxygen => ent-kaur-16-en-19-oate + NADP+ + H2O (EC 1.14.13.78)
   enzyme: ent-kaurenal 19-hydroxylase, encoded by AH020238
6. H+ + ent-kaur-16-en-19-oate + dioxygen + NADPH => ent-7α-hydroxykaur-16-en-19-oate + H2O + NADP+ (EC 1.14.13.79)
   enzyme: ent-kaurenoate monooxygenase, encoded by AH001122, AH018364, AH018365, AH015757, AH007121, AH007116, AH007123, AH007126, AH007128, AH007122, AH007119, AH007125, AH007124, AH009311, AH007127, AH019861, AH019862, AH019820
7. ent-7α-hydroxykaur-16-en-19-oate + NADPH + H+ + dioxygen => gibberellin A12-aldehyde + NADP+ + 2 H2O (EC 1.14.13.79)
   no enzyme is linked to this step in the database
8. gibberellin A12-aldehyde + NADPH + dioxygen => gibberellin A12 + NADP+ + H2O (EC 1.14.13.79)
   enzyme: GA12-aldehyde monooxygenase, encoded by AH001122, AH018364, AH018365, AH015757, AH007121, AH007116, AH007123, AH007126, AH007128, AH007122, AH007119, AH007125, AH007124, AH009311, AH007127, AH019861, AH019862, AH019820

Genes (22): AH012694, AH001619, AH001620, AH020238, AH001122, AH018364, AH018365, AH015757, AH007121, AH007116, AH007123, AH007126, AH007128, AH007122, AH007119, AH007125, AH007124, AH009311, AH007127, AH019861, AH019862, AH019820

The pathway described above is: superpathway of gibberellin GA12 biosynthesis

Identifier: PWY-5053
Pathway class: Gibberellin and Gibberellin Precursor Biosynthesis
Sub-pathways: GA12 biosynthesis; ent-kaurene biosynthesis I
Linked pathways: geranylgeranyl diphosphate -> geranylgeranyl diphosphate biosynthesis
Evidence in the reference record: computational

Summary (from the reference record of this pathway):
Note: The existence of this superpathway in poplar has been computationally predicted. A preliminary review by a curator indicates that the pathway might be relevant in poplar. Most importantly, GA12, which is derived from ent-kaurene, and many of its downstream products have been detected in Populus species [PMID 10888850, 11941469, 11867101, 19228336] and the steps of GA12 biosynthesis appear to be conserved among higher plants [PMID 16236158]. In addition, there is evidence for the transcription of a putative ent-copalyl diphosphate synthase in Populus tremula [PMID 16236158]. Nevertheless, the existence of this pathway in poplar has not been experimentally verified. For more information on the pathway please refer to the corresponding PlantCyc pathway linked to this page and please refer to the component subpathways linked to this pathway.
